One subsystem of EMBL GEMs Jeotgalicoccus halophilus CGMCC 1 8911, a genome-scale metabolic model of Jeotgalicoccus halophilus CGMCC 1 8911: 61 reactions and 26 genes.
The model file names no subsystems; reactions are grouped by the subsystem or pathway that their identifiers have in BiGG, VMH, KEGG or MetaCyc, so a group may be only a fragment of its pathway.

1. 3-hydroxyacyl-[acyl-carrier-protein] dehydratase (n-C14:0), EC 4.2.1.59
   (R)-3-Hydroxytetradecanoyl-[acyl-carrier protein] => H2O + Trans-Tetradec-2-enoyl-[acyl-carrier protein]  (cytosol)

2. Enoyl-[acyl-carrier-protein] reductase (NADH) (n-C14:0), EC 2.3.1.-
   H+ + NADH + Trans-Tetradec-2-enoyl-[acyl-carrier protein] => Myristoyl-ACP (n-C14:0ACP) + NAD+  (cytosol)
   Genes: WP_092599839.1

3. 3-oxoacyl-[acyl-carrier-protein] reductase (n-C4:0), EC 1.1.1.100
   Acetoacetyl-ACP + H+ + NADPH <=> (3R)-3-Hydroxyacyl-[acyl-carrier protein] + NADP+  (cytosol)
   Genes: WP_092595587.1 or WP_092595999.1 or WP_092598888.1 or WP_092599319.1

4. 3-hydroxyacyl-[acyl-carrier-protein] dehydratase (n-C4:0), EC 4.2.1.58
   (3R)-3-Hydroxyacyl-[acyl-carrier protein] => But-2-enoyl-[acyl-carrier protein] + H2O  (cytosol)

5. Enoyl-[acyl-carrier-protein] reductase (NADH) (n-C4:0), EC 2.3.1.-
   But-2-enoyl-[acyl-carrier protein] + H+ + NADH => Butyryl-ACP (n-C4:0ACP) + NAD+  (cytosol)
   Genes: WP_092599839.1

6. 3-oxoacyl-[acyl-carrier-protein] synthase (n-C6:0), EC 2.3.1.86
   Butyryl-ACP (n-C4:0ACP) + H+ + Malonyl-[acyl-carrier protein] => 3-Oxohexanoyl-[acyl-carrier protein] + Acyl carrier protein + CO2  (cytosol)

7. 3-oxoacyl-[acyl-carrier-protein] reductase (n-C6:0), EC 2.3.1.86
   3-Oxohexanoyl-[acyl-carrier protein] + H+ + NADPH <=> (R)-3-Hydroxyhexanoyl-[acyl-carrier protein] + NADP+  (cytosol)
   Genes: WP_092595587.1 or WP_092595999.1 or WP_092598888.1 or WP_092599319.1

8. 3-hydroxyacyl-[acyl-carrier-protein] dehydratase (n-C6:0), EC 4.2.1.59
   (R)-3-Hydroxyhexanoyl-[acyl-carrier protein] => H2O + Trans-Hex-2-enoyl-[acyl-carrier protein]  (cytosol)

9. Enoyl-[acyl-carrier-protein] reductase (NADH) (n-C6:0), EC 2.3.1.-
   H+ + NADH + Trans-Hex-2-enoyl-[acyl-carrier protein] => Hexanoyl-ACP (n-C6:0ACP) + NAD+  (cytosol)
   Genes: WP_092599839.1

10. 3-oxoacyl-[acyl-carrier-protein] synthase (n-C8:0), EC 2.3.1.86
   H+ + Hexanoyl-ACP (n-C6:0ACP) + Malonyl-[acyl-carrier protein] => 3-Oxooctanoyl-[acyl-carrier protein] + Acyl carrier protein + CO2  (cytosol)

11. 3-oxoacyl-[acyl-carrier-protein] reductase (n-C8:0), EC 2.3.1.86
   3-Oxooctanoyl-[acyl-carrier protein] + H+ + NADPH <=> (R)-3-Hydroxyoctanoyl-[acyl-carrier protein] + NADP+  (cytosol)
   Genes: WP_092595587.1 or WP_092595999.1 or WP_092598888.1 or WP_092599319.1

12. Acyl-[acyl-carrier-protein] synthetase (n-C14:0), EC 6.2.1.20
   Acyl carrier protein + ATP + Tetradecanoate (n-C14:0) => AMP + Myristoyl-ACP (n-C14:0ACP) + Diphosphate  (cytosol)
   Genes: WP_092596522.1

13. Acyl-[acyl-carrier-protein] synthetase  (n-C14:1), EC 6.2.1.20
   Acyl carrier protein + ATP + Tetradecenoate (n-C14:1) => AMP + Diphosphate + Cis-tetradec-7-enoyl-[acyl-carrier protein] (n-C14:1)  (cytosol)
   Genes: WP_092596522.1

14. Acyl-[acyl-carrier-protein] synthetase  (n-C16:0), EC 6.2.1.20
   Acyl carrier protein + ATP + Hexadecanoate (n-C16:0) => AMP + Palmitoyl-ACP (n-C16:0ACP) + Diphosphate  (cytosol)
   Genes: WP_092596522.1

15. Acyl-[acyl-carrier-protein] synthetase  (n-C16:1)
   Acyl carrier protein + ATP + Hexadecenoate (n-C16:1) => AMP + Cis-hexadec-9-enoyl-[acyl-carrier protein] (n-C16:1) + Diphosphate  (cytosol)
   Genes: WP_092596522.1

16. Acyl-[acyl-carrier-protein] synthetase  (n-C18:1)
   Acyl carrier protein + ATP + Octadecenoate (n-C18:1) => AMP + Cis-octadec-11-enoyl-[acyl-carrier protein] (n-C18:1) + Diphosphate  (cytosol)
   Genes: WP_092596522.1

17. Acyl-[acyl-carrier-protein] synthetase  (n-C18:0), EC 6.2.1.20
   Acyl carrier protein + ATP + Octadecanoate (n-C18:0) => AMP + Octadecanoyl-ACP (n-C18:0ACP) + Diphosphate  (cytosol)
   Genes: WP_092596522.1

18. Acyl-[acyl-carrier-protein] synthetase  (n-C12:0), EC 6.2.1.
   Acyl carrier protein + ATP + Dodecanoate (n-C12:0) => AMP + Dodecanoyl-ACP (n-C12:0ACP) + Diphosphate  (cytosol)
   Genes: WP_092596522.1

19. Acyl-[acyl-carrier-protein] synthetase  (n-C10:0), EC 6.2.1.20
   Acyl carrier protein + ATP + Decanoate (n-C10:0) => AMP + Decanoyl-ACP (n-C10:0ACP) + Diphosphate  (cytosol)
   Genes: WP_092596522.1

20. 3-oxoacyl-[acyl-carrier-protein] synthase (n-C12:0), EC 2.3.1.86
   Decanoyl-ACP (n-C10:0ACP) + H+ + Malonyl-[acyl-carrier protein] => 3-Oxododecanoyl-[acyl-carrier protein] + Acyl carrier protein + CO2  (cytosol)

21. 3-oxoacyl-[acyl-carrier-protein] reductase (n-C12:0), EC 2.3.1.86
   3-Oxododecanoyl-[acyl-carrier protein] + H+ + NADPH <=> (R)-3-Hydroxydodecanoyl-[acyl-carrier protein] + NADP+  (cytosol)
   Genes: WP_092595587.1 or WP_092595999.1 or WP_092598888.1 or WP_092599319.1

22. 3-hydroxyacyl-[acyl-carrier-protein] dehydratase (n-C12:0), EC 4.2.1.59
   (R)-3-Hydroxydodecanoyl-[acyl-carrier protein] => H2O + Trans-Dodec-2-enoyl-[acyl-carrier protein]  (cytosol)

23. Enoyl-[acyl-carrier-protein] reductase (NADH) (n-C12:0), EC 2.3.1.-
   H+ + NADH + Trans-Dodec-2-enoyl-[acyl-carrier protein] => Dodecanoyl-ACP (n-C12:0ACP) + NAD+  (cytosol)
   Genes: WP_092599839.1

24. Acyl-[acyl-carrier-protein] synthetase  (n-C8:0), EC 6.2.1.
   Acyl carrier protein + ATP + Octanoate (n-C8:0) => AMP + Octanoyl-ACP (n-C8:0ACP) + Diphosphate  (cytosol)
   Genes: WP_092596522.1

25. 3-oxoacyl-[acyl-carrier-protein] synthase (n-C10:0), EC 2.3.1.86
   H+ + Malonyl-[acyl-carrier protein] + Octanoyl-ACP (n-C8:0ACP) => 3-Oxodecanoyl-[acyl-carrier protein] + Acyl carrier protein + CO2  (cytosol)

26. 3-oxoacyl-[acyl-carrier-protein] reductase (n-C10:0), EC 2.3.1.86
   3-Oxodecanoyl-[acyl-carrier protein] + H+ + NADPH <=> (R)-3-Hydroxydecanoyl-[acyl-carrier protein] + NADP+  (cytosol)
   Genes: WP_092595587.1 or WP_092595999.1 or WP_092598888.1 or WP_092599319.1

27. 3-hydroxyacyl-[acyl-carrier-protein] dehydratase (n-C10:0), EC 4.2.1.59
   (R)-3-Hydroxydecanoyl-[acyl-carrier protein] => H2O + Trans-Dec-2-enoyl-[acyl-carrier protein]  (cytosol)

28. Enoyl-[acyl-carrier-protein] reductase (NADH) (n-C10:0), EC 2.3.1.-
   H+ + NADH + Trans-Dec-2-enoyl-[acyl-carrier protein] => Decanoyl-ACP (n-C10:0ACP) + NAD+  (cytosol)
   Genes: WP_092599839.1

29. D-alanine-D-alanine ligase (reversible), EC 6.3.2.4
   2 D-Alanine + ATP <=> ADP + D-Alanyl-D-alanine + H+ + Phosphate  (cytosol)
   Genes: WP_092596575.1

30. UDP-N-acetylmuramoyl-L-alanyl-D-glutamyl-meso-2,6-diaminopimeloyl-D-alanyl-D-alanine synthetase, EC 6.3.2.10
   D-Alanyl-D-alanine + ATP + UDP-N-acetylmuramoyl-L-alanyl-D-gamma-glutamyl-meso-2,6-diaminopimelate => ADP + H+ + Phosphate + UDP-N-acetylmuramoyl-L-alanyl-D-glutamyl-meso-2,6-diaminopimeloyl-D-alanyl-D-alanine  (cytosol)
   Genes: WP_092599547.1

31. Phospho-N-acetylmuramoyl-pentapeptide-transferase (meso-2,6-diaminopimelate), EC 2.7.8.13
   Undecaprenyl phosphate + UDP-N-acetylmuramoyl-L-alanyl-D-glutamyl-meso-2,6-diaminopimeloyl-D-alanyl-D-alanine => Undecaprenyl-diphospho-N-acetylmuramoyl-L-alanyl-D-glutamyl-meso-2,6-diaminopimeloyl-D-alanyl-D-alanine + UMP  (cytosol)
   Genes: WP_092595249.1

32. UDP-N-acetylglucosamine-N-acetylmuramyl-(pentapeptide)pyrophosphoryl-undecaprenol N-acetylglucosamine transferase, EC 2.4.1.227
   UDP-N-acetyl-D-glucosamine + Undecaprenyl-diphospho-N-acetylmuramoyl-L-alanyl-D-glutamyl-meso-2,6-diaminopimeloyl-D-alanyl-D-alanine => H+ + Undecaprenyl-diphospho-N-acetylmuramoyl-(N-acetylglucosamine)-L-ala-D-glu-meso-2,6-diaminopimeloyl-D-ala-D-ala + UDP  (cytosol)
   Genes: WP_092594748.1

33. Fatty-acid-CoA thioesterase (decanoate), EC 3.1.2.2
   Decanoyl-CoA (n-C10:0CoA) + H2O => CoA + Decanoate (n-C10:0) + H+  (cytosol)

34. Fatty-acid-CoA thioesterase (hexadecanoate), EC 3.1.2.22
   H2O + Palmitoyl-CoA (n-C16:0CoA) => CoA + H+ + Hexadecanoate (n-C16:0)  (cytosol)
   Genes: WP_092596141.1

35. Fatty-acid-CoA thioesterase (octanoate)
   H2O + Octanoyl-CoA (n-C8:0CoA) => CoA + H+ + Octanoate (n-C8:0)  (cytosol)

36. Fatty-acid-CoA ligase (dodecanoate transport via vectoral Co-A coupling)
   ATP [cytosol] + CoA [cytosol] + Dodecanoate (n-C12:0) [periplasm] + H+ [periplasm] => AMP [cytosol] + Dodecanoyl-CoA (n-C12:0CoA) [cytosol] + H+ [cytosol] + Diphosphate [cytosol]

37. Fatty-acid-CoA ligase (tetradecanoate transport via vectoral Co-A coupling)
   ATP [cytosol] + CoA [cytosol] + H+ [periplasm] + Tetradecanoate (n-C14:0) [periplasm] => AMP [cytosol] + H+ [cytosol] + Diphosphate [cytosol] + Tetradecanoyl-CoA (n-C14:0CoA) [cytosol]

38. Fatty-acid-CoA thioesterase (tetradecanoate), EC 3.1.2.2
   H2O + Tetradecanoyl-CoA (n-C14:0CoA) => CoA + H+ + Tetradecanoate (n-C14:0)  (cytosol)
   Genes: WP_092596141.1

39. Fatty-acid-CoA ligase (tetradecenoate transport via vectoral Co-A coupling)
   ATP [cytosol] + CoA [cytosol] + H+ [periplasm] + Tetradecenoate (n-C14:1) [periplasm] => AMP [cytosol] + H+ [cytosol] + Diphosphate [cytosol] + Tetradecenoyl-CoA (n-C14:1CoA) [cytosol]

40. Fatty-acid-CoA thioesterase (tetradecenoate)
   H2O + Tetradecenoyl-CoA (n-C14:1CoA) => CoA + H+ + Tetradecenoate (n-C14:1)  (cytosol)

41. Fatty-acid-CoA ligase (hexadecenoate transport via vectoral Co-A coupling)
   ATP [cytosol] + CoA [cytosol] + H+ [periplasm] + Hexadecenoate (n-C16:1) [periplasm] => AMP [cytosol] + H+ [cytosol] + Hexadecenoyl-CoA (n-C16:1CoA) [cytosol] + Diphosphate [cytosol]

42. Fatty-acid-CoA thioesterase (hexadecenoate)
   H2O + Hexadecenoyl-CoA (n-C16:1CoA) => CoA + H+ + Hexadecenoate (n-C16:1)  (cytosol)
   Genes: WP_092596141.1

43. Glucosamine-1-phosphate N-acetyltransferase, EC 2.3.1.157
   Acetyl-CoA + D-Glucosamine 1-phosphate => N-Acetyl-D-glucosamine 1-phosphate + CoA + H+  (cytosol)
   Genes: WP_092598119.1

44. UDP-N-acetylglucosamine diphosphorylase, EC 2.7.7.23
   N-Acetyl-D-glucosamine 1-phosphate + H+ + UTP => Diphosphate + UDP-N-acetyl-D-glucosamine  (cytosol)
   Genes: WP_092598119.1 or WP_092600112.1

45. UDP-N-acetylglucosamine 1-carboxyvinyltransferase, EC 2.5.1.7
   Phosphoenolpyruvate + UDP-N-acetyl-D-glucosamine => Phosphate + UDP-N-acetyl-3-O-(1-carboxyvinyl)-D-glucosamine  (cytosol)
   Genes: WP_092599574.1 or WP_092599640.1

46. UDP-N-acetylenolpyruvoylglucosamine reductase, EC 1.3.1.98
   H+ + NADPH + UDP-N-acetyl-3-O-(1-carboxyvinyl)-D-glucosamine => NADP+ + UDP-N-acetylmuramate  (cytosol)
   Genes: WP_092596985.1

47. UDP-N-acetylmuramoyl-L-alanine synthetase, EC 6.3.2.8
   L-Alanine + ATP + UDP-N-acetylmuramate => ADP + H+ + Phosphate + UDP-N-acetylmuramoyl-L-alanine  (cytosol)
   Genes: WP_092598340.1

48. UDP-N-acetylmuramoyl-L-alanyl-D-glutamate synthetase, EC 6.3.2.9
   ATP + D-Glutamate + UDP-N-acetylmuramoyl-L-alanine => ADP + H+ + Phosphate + UDP-N-acetylmuramoyl-L-alanyl-D-glutamate  (cytosol)
   Genes: WP_092595251.1

49. UDP-N-acetylmuramoyl-L-alanyl-D-glutamyl-meso-2,6-diaminopimelate synthetase, EC 6.3.2.13
   Meso-2,6-Diaminoheptanedioate + ATP + UDP-N-acetylmuramoyl-L-alanyl-D-glutamate => ADP + H+ + Phosphate + UDP-N-acetylmuramoyl-L-alanyl-D-gamma-glutamyl-meso-2,6-diaminopimelate  (cytosol)
   Genes: WP_092595039.1 or WP_092598067.1

50. UTP-glucose-1-phosphate uridylyltransferase (irreversible), EC 2.7.7.9
   D-Glucose 1-phosphate + H+ + UTP => Diphosphate + UDPglucose  (cytosol)

51. Glutamine-fructose-6-phosphate transaminase, EC 2.6.1.16
   D-Fructose 6-phosphate + L-Glutamine => D-Glucosamine 6-phosphate + L-Glutamate  (cytosol)
   Genes: WP_092598596.1

52. Phosphoglucosamine mutase, EC 5.4.2.10
   D-Glucosamine 1-phosphate <=> D-Glucosamine 6-phosphate  (cytosol)
   Genes: WP_092598587.1

53. Glutamate racemase, EC 5.1.1.3
   D-Glutamate <=> L-Glutamate  (cytosol)
   Genes: WP_092594901.1

54. Myo-inositol 1-phosphatase, EC 3.1.3.25
   H2O + 1D-myo-Inositol 1-phosphate => Myo-Inositol + Phosphate  (cytosol)
   Genes: WP_092595186.1

55. Murein polymerizing transglycosylase
   2 Undecaprenyl-diphospho-N-acetylmuramoyl-(N-acetylglucosamine)-L-ala-D-glu-meso-2,6-diaminopimeloyl-D-ala-D-ala => 2 H+ + Two linked disacharide pentapeptide murein units (uncrosslinked, middle of chain) + 2 Undecaprenyl diphosphate  (extracellular space)
   Genes: WP_092594712.1

56. Murein crosslinking transpeptidase 1A:(A2pm->D-ala) (periplasm)
   Two linked disacharide pentapeptide murein units (uncrosslinked, middle of chain) => D-Alanine + Two disacharide linked murein units, pentapeptide crosslinked tetrapeptide (A2pm->D-ala) (middle of chain)  (extracellular space)
   Genes: WP_092594712.1

57. Murein crosslinking transpeptidase 1B:(A2pm->A2pm) (periplasm)
   Two linked disacharide pentapeptide murein units (uncrosslinked, middle of chain) => D-Alanyl-D-alanine + Two disacharide linked murein units, pentapeptide corsslinked tripeptide (A2pm->A2pm) (middle of chain)  (extracellular space)
   Genes: WP_092594712.1

58. Murein polymerizing transglycosylase 2 (three linked units)
   Two linked disacharide pentapeptide murein units (uncrosslinked, middle of chain) + Undecaprenyl-diphospho-N-acetylmuramoyl-(N-acetylglucosamine)-L-ala-D-glu-meso-2,6-diaminopimeloyl-D-ala-D-ala => H+ + Three linked disacharide pentapeptide murein units (uncrosslinked, middle of chain) + Undecaprenyl diphosphate  (extracellular space)
   Genes: WP_092594712.1

59. Murein crosslinking transpeptidase 1A:(A2pm->D-ala) (periplasm)
   Three linked disacharide pentapeptide murein units (uncrosslinked, middle of chain) => 2 D-Alanine + Three disacharide linked murein units (pentapeptide crosslinked tetrapeptide (A2pm->D-ala) tetrapeptide corsslinked tetrapeptide (A2pm->D-ala)) (middle of chain)  (extracellular space)
   Genes: WP_092594712.1

60. Undecaprenyl-diphosphatase (periplasm)
   H2O + Undecaprenyl diphosphate => H+ + Phosphate + Undecaprenyl phosphate  (extracellular space)
   Genes: WP_092597326.1

61. Undecaprenyl-diphosphatase
   H2O + Undecaprenyl diphosphate => H+ + Phosphate + Undecaprenyl phosphate  (cytosol)
   Genes: WP_092597326.1

Subsystem: Cell Envelope Biosynthesis